Organism: Spirodela polyrhiza
Source: MapMan bin assignment (MapMan store resource 545)

Genes assigned to this bin (1):
- spipo10g0049000

MapMan bin: RNA processing > RNA modification > mRNA polyadenylation > Cleavage Factor II (CF-IIm) complex > component Clp1
Identifier: 16.2.2.5.1
Parent bin: RNA processing > RNA modification > mRNA polyadenylation > Cleavage Factor II (CF-IIm) complex
